# Pentose and glucuronate interconversions - Roseiflexus castenholzii
KEGG pathway rca00040
Organism: Roseiflexus castenholzii (Prokaryotes > Bacteria > Chloroflexota > Roseiflexus)
Projected from a reference pathway through KEGG orthologs, so not all of it need apply to this organism.
Class: Metabolism > Carbohydrate metabolism

Reactions
UDP-glucose <=> UDP-glucuronate. UDP-glucose + H2O + 2 NAD+ <=> UDP-glucuronate + 2 NADH + 2 H+ (R00286, EC 1.1.1.22). Catalysed by UDPglucose 6-dehydrogenase: Rcas_3421.
Xylitol <=> D-Xylulose. Xylitol + NAD+ <=> D-Xylulose + NADH + H+ (R01896, EC 1.1.1.14). Catalysed by L-iditol 2-dehydrogenase: Rcas_0807.
D-Xylulose <=> D-Xylulose 5-phosphate. ATP + D-Xylulose <=> ADP + D-Xylulose 5-phosphate (R01639, EC 2.7.1.17). Catalysed by xylulokinase: Rcas_0103, Rcas_1866, Rcas_2620.
L-Xylulose <=> L-Xylulose 1-phosphate. ATP + L-Xylulose <=> ADP + L-Xylulose 1-phosphate (R01902, EC 2.7.1.5). Catalysed by rhamnulokinase: Rcas_3453.
L-Xylulose 1-phosphate <=> Glycerone phosphate + Glycolaldehyde (R01785, EC 4.1.2.19). Catalysed by rhamnulose-1-phosphate aldolase: Rcas_2638.
2,5-Dioxopentanoate => 2-Oxoglutarate. 2,5-Dioxopentanoate + NAD+ + H2O <=> 2-Oxoglutarate + NADH + H+ (R11768, EC 1.2.1.-). Catalysed by alpha-ketoglutaric semialdehyde dehydrogenase: Rcas_0041, Rcas_1222.
D-Xylose <=> D-Xylulose (R01432, EC 5.3.1.5). Catalysed by xylose isomerase: Rcas_2618.
D-Xylulose <=> D-Lyxose (R01898, EC 5.3.1.15). Catalysed by D-lyxose ketol-isomerase: Rcas_4091.
4-(4-Deoxy-alpha-D-gluc-4-enuronosyl)-D-galacturonate => 5-Dehydro-4-deoxy-D-glucuronate. 4-(4-Deoxy-alpha-D-gluc-4-enuronosyl)-D-galacturonate <=> 2 5-Dehydro-4-deoxy-D-glucuronate (R04382, EC 4.2.2.6). Catalysed by oligogalacturonide lyase: Rcas_2370, Rcas_2448.
Digalacturonate => 4-Deoxy-L-threo-hex-4-enopyranuronate. Digalacturonate <=> 4-Deoxy-L-threo-hex-4-enopyranuronate + D-Galacturonate (R13198, EC 4.2.2.6). Catalysed by oligogalacturonide lyase: Rcas_2370, Rcas_2448.
4-Deoxy-L-threo-hex-4-enopyranuronate <=> 5-Dehydro-4-deoxy-D-glucuronate (R13196, EC 4.2.99.25). Catalysed by unsaturated pyranuronate lyase: Rcas_3553.
2-Dehydro-3-deoxy-D-gluconate <=> (4S)-4,6-Dihydroxy-2,5-dioxohexanoate. 2-Dehydro-3-deoxy-D-gluconate + NAD+ <=> (4S)-4,6-Dihydroxy-2,5-dioxohexanoate + NADH + H+ (R01542, EC 1.1.1.127). Catalysed by 2-dehydro-3-deoxy-D-gluconate 5-dehydrogenase: Rcas_1253.
D-Ribulose 5-phosphate <=> D-Xylulose 5-phosphate (R01529, EC 5.1.3.1). Catalysed by ribulose-phosphate 3-epimerase: Rcas_2057.
L-Ribulose 5-phosphate <=> L-Xylulose 5-phosphate (R03244, EC 5.1.3.22). Catalysed by L-ribulose-5-phosphate 3-epimerase: Rcas_2692.
